One subsystem of AGORA2 Tetragenococcus koreensis KCTC 3924, a genome-scale metabolic model of Tetragenococcus koreensis KCTC 3924, version 2.01: 9 reactions and 7 genes.

reaction | equation | compartment | EC | gene rule | PMID
5aizc decarboxylase | 5-amino-1-(5-phospho-D-ribosyl)imidazole-4-carboxylate + H+ => 5-amino-1-(5-phospho-D-ribosyl)imidazole + CO2 | cytosol | 4.1.1.21 | (unknown gene and Tetragenococcus_koreensis_KCTC_3924__.RAST.CDS.785) or Tetragenococcus_koreensis_KCTC_3924__.RAST.CDS.785 | -
adenosine hydrolase | Adenosine + H2O => Adenine + D-ribose | cytosol | 3.2.2.8 | Tetragenococcus_koreensis_KCTC_3924__.RAST.CDS.1811 | -
Purine-Nucleoside Phosphorylase (Deoxyadenosine) | 2-deoxyadenosine + phosphate <=> 2-Deoxy-D-ribose 1-phosphate + Adenine | cytosol | 2.4.2.1 | Tetragenococcus_koreensis_KCTC_3924__.RAST.CDS.1618 or Tetragenococcus_koreensis_KCTC_3924__.RAST.CDS.1617 | -
Purine-Nucleoside Phosphorylase (Deoxyguanosine) | Deoxyguanosine + phosphate <=> 2-Deoxy-D-ribose 1-phosphate + Guanine | cytosol | 2.4.2.1, 2.4.2.4 | Tetragenococcus_koreensis_KCTC_3924__.RAST.CDS.1618 or Tetragenococcus_koreensis_KCTC_3924__.RAST.CDS.1617 | -
Purine-Nucleoside Phosphorylase (Deoxyinosine) | Deoxyinosine + phosphate <=> 2-Deoxy-D-ribose 1-phosphate + Hypoxanthine | cytosol | 2.4.2.1, 2.4.2.4 | Tetragenococcus_koreensis_KCTC_3924__.RAST.CDS.1617 or Tetragenococcus_koreensis_KCTC_3924__.RAST.CDS.1618 | -
Purine-Nucleoside Phosphorylase (Inosine) | Inosine + phosphate <=> Hypoxanthine + alpha-D-Ribose 1-phosphate | cytosol | 2.4.2.1, 2.4.2.15 | Tetragenococcus_koreensis_KCTC_3924__.RAST.CDS.1617 or Tetragenococcus_koreensis_KCTC_3924__.RAST.CDS.1618 | -
Purine-Nucleoside Phosphorylase (Guanosine) | Guanosine + phosphate <=> Guanine + alpha-D-Ribose 1-phosphate | cytosol | 2.4.2.1, 2.4.2.15 | Tetragenococcus_koreensis_KCTC_3924__.RAST.CDS.1618 or Tetragenococcus_koreensis_KCTC_3924__.RAST.CDS.1617 | -
allantoinase | Allantoin + H2O => allantoate + H+ | cytosol | 3.5.2.5 | Tetragenococcus_koreensis_KCTC_3924__.RAST.CDS.431 | -
Xanthine phosphoribosyltransferase, reversible | Diphosphate + Xanthosine 5-phosphate <=> 5-Phospho-alpha-D-ribose 1-diphosphate + Xanthine | cytosol | 2.4.2.22, 2.4.2.8 | Tetragenococcus_koreensis_KCTC_3924__.RAST.CDS.1732 or Tetragenococcus_koreensis_KCTC_3924__.RAST.CDS.786 | -

Subsystem: Purine catabolism